Organism: Lachancea lanzarotensis. Proteins placed by automatic annotation (unreviewed entries).

Sub-pathway: phosphatidylethanolamine from CDP-diacylglycerol
Step 1 of 2: CDP-diacylglycerol--serine O-phosphatidyltransferase (EC 2.7.8.8). Genes: LALA0_S06e07074g (A0A0C7MSI3)
  a CDP-1,2-diacyl-sn-glycerol + L-serine = a 1,2-diacyl-sn-glycero-3-phospho-L-serine + CMP + H(+) [RHEA:16913]
Step 2 of 2: phosphatidylserine decarboxylase (EC 4.1.1.65). Genes: PSD1 (LALA0_S12e03950g, A0A0C7MXD5), PSD2 (LALA0_S06e01860g, A0A0C7NB11)
  a 1,2-diacyl-sn-glycero-3-phospho-L-serine + H(+) = a 1,2-diacyl-sn-glycero-3-phosphoethanolamine + CO2 [RHEA:20828]

Not placed at a step:
Other members. Genes: LALA0_S04e00122g (A0A0C7MPE1)

Pathway: phosphatidylethanolamine biosynthesis (phospholipid metabolism) in Lachancea lanzarotensis.
